Organism: Brassica napus
Source: PlantRegMap
Method: promoter motif matches that lie in conserved elements or pass the FunTFBS conservation filter

Targets with a functional binding site (FunTFBS) (749):
BnaC07g36920D, BNAA02G28400D, BnaC05g23710D, BnaA10g25680D, BNAA09G32050D, BnaC06g31890D, BnaC03g32210D, BnaC01g08450D, BnaA05g28910D, BnaC06g21830D, BnaC06g31830D, BnaA06g11230D, BnaA09g00600D, BnaA10g02500D, BnaC01g07180D, BnaC03g05110D, BnaAnng26610D, BnaC03g33000D, BnaA10g17720D, BnaA02g33830D, BNAA09G28080D, BnaA03g27210D, BnaC07g39770D, BnaA03g00370D, BnaA02g26810D,
BnaC05g18100D, BnaC03g14360D, BnaA06g13810D, BnaA05g04040D, BnaC05g18490D, BnaC09g25660D, BnaC08g26070D, BnaC08g10110D, BnaA02g33070D, BnaC04g27040D, BnaA03g27220D, BnaA05g01470D, BnaC04g07690D, BnaA05g08660D, BnaC02g06130D, BnaA05g33060D, BnaC01g39450D, BnaA10g25330D, BnaA02g18240D, BnaC02g41890D, BnaA03g56900D, BnaC07g25550D, BnaA05g22850D, BnaA05g32550D, BnaA05g02710D,
BNAA09G07830D, BnaA01g32930D, BnaA09g08780D, BnaC09g48180D, BnaC01g06280D, BnaA08g26550D, BnaC02g43250D, BnaC07g24010D, BnaC03g25370D, BnaA04g24850D, BnaA06g09260D, BnaA05g06760D, BnaC03g32470D, BnaC04g51120D, BnaA06g04200D, BnaC09g38470D, BnaA08g18940D, BnaA02g33910D, BnaC05g06780D, BnaA09g48750D, BnaA07g06030D, BnaA01g18060D, BnaA07g07110D, BnaA01g37370D, BnaA05g04810D,
BnaA08g12030D, BnaA05g20550D, BnaA05g06520D, BnaC03g03730D, BnaA10g10430D, BnaA02g26260D, BnaA01g10470D, BnaC08g18660D, BnaA06g23890D, BnaC01g34260D, BnaAnng20990D, BnaC06g22950D, BnaA09g26860D, BnaC02g40920D, BnaC05g00840D, BnaA03g43280D, BnaA09g11920D, BnaC08g35840D, BnaC05g37340D, BnaAnng22630D, BnaC03g25260D, BnaA06g04170D, BnaC08g16510D, BnaA06g23870D, BnaA07g29930D,
BnaA03g36010D, BnaC09g50310D, BnaC07g27040D, BNAA01G08450D, BnaCnng11340D, BnaA03g47520D, BnaAnng41980D, BnaC01g10000D, BnaA02g10970D, BnaA10g10370D, BnaA01g35630D, BnaC02g16430D, BnaC07g43260D, BnaA06g24090D, BnaA02g30970D, BnaA05g35860D, BnaC06g06680D, BnaC05g47320D, BnaA03g18370D, BnaA09g26210D, BnaA06g21380D, BnaA02g00370D, BnaC08g32070D, BnaC01g00680D, BnaA09g32690D,
BnaC02g03830D, BnaC04g07190D, BnaCnng63080D, BnaA09g16190D, BnaA05g09980D, BnaA09g56400D, BnaA05g28400D, BnaA06g04180D, BnaA07g16660D, BnaA07g18630D, BnaA08g06700D, BnaC03g23780D, BnaA03g02640D, BnaC03g41820D, BnaC02g42360D, BnaA03g43190D, BNAA01G19400D, BnaA09g55750D, BnaA03g52550D, BnaA02g11980D, BnaC05g31270D, BnaA09g11430D, BnaA05g01090D, BnaC09g47020D, BnaA01g17070D,
BnaA07g20230D, BnaC03g16530D, BnaA06g31060D, BnaC03g05700D, BnaC02g05880D, BnaC06g42630D, BnaA02g35730D, BNAA09G27640D, BnaAnng36210D, BnaA09g34880D, BnaA07g18870D, BnaC09g49440D, BnaA06g30070D, BnaA07g34170D, BnaA06g28280D, BnaA09g23090D, BnaA01g26030D, BnaC03g50570D, BnaA02g11970D, BnaA07g23740D, BnaC08g43010D, BnaAnng09300D, BnaA01g26340D, BNAA06G11320D, BnaA03g09150D,
BnaC02g37440D, BnaA10g07710D, BnaC07g32880D, BnaA03g32000D, BnaC01g10230D, BnaA03g29610D, BnaC06g29910D, BnaC04g04400D, BnaA01g13090D, BnaC07g40130D, BnaC06g30650D, BNAC05G12860D, BnaA06g12520D, BnaC06g35940D, BnaA04g04570D, BnaA03g28120D, BnaA03g32260D, BnaC05g17420D, BnaA05g33080D, BnaC05g03920D, BnaA07g38190D, BnaA07g38880D, BnaC02g37700D, BnaC05g20000D, BnaA05g09150D,
BnaC02g10970D, BnaC02g07050D, BnaC05g17280D, BnaA05g22170D, BnaC06g29210D, BnaC03g36650D, BnaA03g47530D, BnaA03g12990D, BnaA07g24720D, BnaA08g02320D, BnaA02g27750D, BnaC02g28430D, BnaC04g32410D, BnaC01g37490D, BnaC05g19070D, BnaC03g21360D, BnaC01g20870D, BnaA05g20490D, BnaAnng21280D, BnaA05g31720D, BnaA05g33920D, BnaA02g11960D, BnaA07g00460D, BnaA06g15540D, BnaC05g43840D,
BnaA06g17520D, BnaA09g19660D, BnaA06g14570D, BnaA07g12720D, BnaA02g10070D, BNAC05G38220D, BnaA02g02910D, BnaC03g56310D, BnaC06g19700D, BnaA09g02540D, BnaC02g14070D, BnaA01g04750D, BnaC09g00540D, BnaA10g09240D, BnaA10g28500D, BnaC04g06970D, BnaA03g43160D, BnaC09g54010D, BnaC07g01000D, BnaA03g04110D, BnaC06g40530D, BnaCnng67200D, BnaA01g37180D, BnaC07g28610D, BnaA04g01230D,
BnaC04g09030D, BnaC05g24870D, BnaC01g02770D, BnaC07g30370D, BNACNNG18720D, BnaC07g30350D, BnaC01g33270D, BnaC01g23360D, BnaA09g01120D, BnaC05g41880D, BnaCnng55970D, BnaA03g31660D, BnaC09g46500D, BnaC05g27960D, BnaC05g04500D, BNAA01G26820D, BnaAnng02450D, BnaA02g30370D, BnaAnng38360D, BnaC03g15840D, BnaA09g19570D, BnaA07g30450D, BNAA01G05920D, BNAC04G48080D, BnaCnng06700D,
BnaA07g03740D, BnaC08g24700D, BnaC02g04020D, BnaA09g21100D, BnaA05g17570D, BnaC09g34140D, BnaCnng01240D, BnaC02g22170D, BnaC01g23800D, BnaC05g50160D, BnaA02g29670D, BnaA02g34120D, BnaC02g16460D, BnaC07g37820D, BnaA08g27540D, BnaC07g38790D, BnaA03g14370D, BnaA05g28870D, BnaA07g22210D, BnaC05g36140D, BnaC03g21670D, BnaC01g13760D, BnaA09g24210D, BnaA10g05760D, BnaC08g46210D,
BnaC06g23110D, BnaA05g18360D, BnaA06g13700D, BnaC01g21340D, BnaC08g24190D, BnaA07g27990D, BnaA08g25110D, BnaC09g33110D, BnaA05g33910D, BnaA03g27800D, BNAC05G35540D, BnaA01g04320D, BnaC04g04570D, BnaC05g16150D, BnaC05g17150D, BnaC08g38140D, BnaC03g35880D, BnaC07g40490D, BnaA05g01850D, BnaA07g37170D, BnaC08g00730D, BnaA03g34020D, BnaCnng36930D, BnaA08g07440D, BnaA09g12590D,
BnaA04g28730D, BnaA08g31310D, BnaC02g01400D, BNAC09G50070D, BnaC07g25560D, BnaCnng27240D, BnaC04g08030D, BnaA03g10770D, BnaC02g01670D, BnaC01g22520D, BnaA08g31260D, BnaA01g08620D, BnaA03g04880D, BnaA08g19460D, BnaC03g51380D, BnaC01g05760D, BnaA04g20270D, BnaC08g32720D, BnaCnng56690D, BnaC03g21890D, BnaC03g35460D, BnaA05g04400D, BnaAnng23920D, BnaAnng17550D, BnaA03g18150D,
BNAC09G07980D, BnaAnng36840D, BnaC05g37220D, BnaC01g33310D, BNAC03G66930D, BnaA09g42440D, BnaC08g38480D, BnaC05g04280D, BnaC01g38630D, BnaC05g47310D, BnaC03g56570D, BnaA05g06410D, BnaC04g15710D, BnaA05g22480D, BnaC05g15240D, BnaA03g16200D, BnaA01g00080D, BnaC07g13450D, BnaC04g02750D, BnaA07g37950D, BnaAnng26140D, BnaAnng13040D, BnaC03g57840D, BnaAnng23090D, BnaA07g31250D,
BnaC02g36460D, BnaC09g09060D, BnaA06g30530D, BnaAnng11400D, BnaA05g26900D, BnaC02g02150D, BnaC07g16230D, BnaC09g53710D, BnaC02g35860D, BnaA09g39740D, BnaC08g08220D, BnaC09g11140D, BnaA09g01380D, BnaC07g33000D, BnaC02g34410D, BNAC08G22870D, BnaAnng04290D, BnaCnng27340D, BnaC08g29910D, BNAA09G49270D, BnaA09g44370D, BnaC02g05770D, BnaA03g18710D, BnaC01g28180D, BnaA06g21370D,
BnaA06g27380D, BnaC08g25810D, BnaA03g29930D, BnaC07g46830D, BnaA02g14220D, BnaA05g05170D, BnaC05g03980D, BnaC03g03250D, BnaA06g22900D, BnaC03g54420D, BnaC05g00510D, BnaCnng34640D, BnaC02g42370D, BnaC08g28500D, BnaA05g07860D, BnaA05g06990D, BnaC08g18770D, BnaA09g26220D, BnaC01g13500D, BnaC04g09800D, BnaA01g19750D, BnaA03g35980D, BnaA07g06760D, BnaCnng43010D, BnaA06g21640D,
BnaC06g42800D, BnaC01g01570D, BnaA05g06620D, BnaC02g45160D, BnaA03g51180D, BNACNNG42070D, BnaC05g49030D, BnaA03g11670D, BnaA10g02780D, BnaA03g57840D, BNAC01G20860D, BnaC04g10560D, BnaCnng21850D, BnaA07g32680D, BnaA10g04270D, BnaA10g22080D, BnaA09g33910D, BnaA07g02300D, BnaCnng49530D, BnaC03g49150D, BNAA09G02060D, BnaA02g11990D, BnaA02g30380D, BnaC04g21740D, BnaC04g54460D,
BnaC03g68420D, BnaA01g23090D, BnaC09g06200D, BnaC05g04950D, BnaA09g49810D, BnaA10g06660D, BnaCnng27850D, BnaA10g22450D, BnaA01g06270D, BNAC03G00470D, BnaC03g00270D, BnaA03g10780D, BnaC02g12410D, BnaA10g13390D, BnaC01g35540D, BnaA06g32570D, BnaC09g23010D, BnaC04g49810D, BnaA08g15690D, BnaAnng37180D, BnaC05g49020D, BnaA01g34710D, BnaC09g03240D, BnaA03g42630D, BnaCnng16300D,
BnaA08g21760D, BnaC05g38990D, BnaC03g49360D, BnaA10g28190D, BnaC06g42900D, BnaC08g29700D, BnaC07g29660D, BnaA06g14730D, BNAC03G56560D, BnaA09g32680D, BnaA10g13870D, BnaC03g35150D, BNAC09G02000D, BnaA10g00280D, BnaA09g21340D, BnaA05g05840D, BNAC02G02150D, BnaC02g05930D, BnaA09g36810D, BnaC03g41490D, BnaA03g53770D, BnaA09g51070D, BnaC06g16830D, BnaA03g32250D, BnaA01g08530D,
BnaA01g26070D, BnaC03g44530D, BnaC07g42690D, BnaC08g15100D, BnaA06g07940D, BnaA02g02310D, BnaC03g41850D, BNAC04G41920D, BnaA07g28600D, BnaC05g32990D, BnaC08g15040D, BNAC05G42690D, BnaA07g13950D, BnaC04g07240D, BnaA03g00490D, BnaC03g20750D, BnaA03g30570D, BnaC09g52550D, BnaC09g00530D, BnaC02g39270D, BNACNNG49520D, BnaA07g05510D, BnaC04g41410D, BnaC05g25340D, BnaAnng36320D,
BnaA10g24550D, BnaC06g33930D, BnaA07g32480D, BnaA05g29490D, BnaC07g28600D, BnaC02g37690D, BnaC08g04910D, BnaC08g34900D, BnaAnng02190D, BnaC06g13980D, BnaA08g25180D, BnaA05g32730D, BnaA09g19980D, BnaA03g14540D, BnaA05g27710D, BnaC06g38480D, BnaC09g09630D, BnaC02g05760D, BNAA03G52780D, BnaCnng44500D, BNAC01G04030D, BnaA09g43540D, BnaC03g04460D, BnaA01g02760D, BnaC05g00100D,
BnaA09g03100D, BnaC09g01310D, BnaA09g06680D, BnaC05g18870D, BnaC01g31740D, BnaAnng26060D, BnaC04g07230D, BnaC05g12320D, BnaC03g73540D, BnaC07g50000D, BnaA01g11350D, BnaA05g32560D, BnaC04g16300D, BNAC05G04270D, BNAC05G15020D, BnaC04g25560D, BnaC02g09590D, BnaC01g04740D, BnaC06g43690D, BnaC07g45010D, BnaA08g04230D, BnaA03g14260D, BnaC03g19460D, BnaC07g37830D, BnaC07g34490D,
BnaA03g31510D, BnaC06g33250D, BnaC08g32710D, BnaA06g12890D, BnaA05g23520D, BnaC07g44290D, BnaC03g22220D, BnaC05g16030D, BnaA06g13190D, BnaC04g08040D, BNAA10G23470D, BnaA10g23770D, BnaAnng14180D, BnaC08g43760D, BnaC02g06560D, BnaCnng70370D, BnaC04g01550D, BnaC09g48810D, BnaC01g34230D, BnaC07g39780D, BnaC08g35820D, BnaC05g33220D, BnaA09g15400D, BnaC03g17300D, BnaA10g03540D,
BnaC02g16440D, BnaA01g12070D, BnaA01g29550D, BnaC06g41430D, BnaC03g55540D, BnaC05g24200D, BnaA05g33070D, BNAA09G55550D, BnaA04g07170D, BnaA07g35600D, BnaC01g16830D, BnaA09g24580D, BnaCnng63920D, BnaA01g31290D, BnaC05g10670D, BnaCnng38880D, BnaAnng23490D, BnaC04g52570D, BnaC06g24170D, BnaC04g51810D, BnaA08g14680D, BnaC09g31420D, BnaC08g29710D, BnaAnng26970D, BnaC04g07200D,
BnaA01g29570D, BnaA01g00580D, BnaC04g00640D, BnaC05g21830D, BnaA06g13090D, BnaC08g18620D, BnaC08g36960D, BnaC08g18090D, BnaCnng43550D, BnaA03g56730D, BnaA07g27980D, BnaC07g14190D, BnaC04g05700D, BnaA10g17710D, BnaA05g05020D, BnaC04g54450D, BnaA10g29280D, BnaCnng16620D, BnaA06g01100D, BnaC03g13180D, BnaC03g61380D, BnaCnng17720D, BnaCnng04610D, BnaC07g15450D, BnaC04g42500D,
BnaA03g04890D, BnaC07g22430D, BnaAnng13670D, BnaC04g48420D, BnaUnng04310D, BnaA03g27450D, BnaC04g04200D, BnaC03g33150D, BnaA01g36590D, BnaC09g23440D, BnaA09g19670D, BnaC09g22310D, BnaC04g25170D, BnaC09g29550D, BnaA07g27940D, BnaC09g11130D, BnaCnng78650D, BnaA01g03470D, BnaA07g32690D, BnaC03g64880D, BnaA04g11140D, BnaCnng23350D, BnaC02g02520D, BnaC08g13000D, BnaC03g73000D,
BnaA07g26310D, BnaA05g06830D, BnaC08g36130D, BnaC05g02370D, BnaA07g27640D, BNAC08G23540D, BnaC02g12420D, BnaAnng25480D, BnaCnng50260D, BnaC02g45180D, BnaA08g15980D, BnaC09g32640D, BnaC05g45120D, BnaAnng04110D, BnaCnng47240D, BnaA03g17270D, BnaA05g18570D, BnaC02g00490D, BnaA09g43240D, BnaA04g24580D, BnaCnng63290D, BnaA01g01680D, BnaC09g28190D, BnaC09g01130D, BnaA03g24950D,
BnaCnng46680D, BnaC02g18880D, BnaC09g50570D, BnaA07g21360D, BnaC01g33940D, BnaC03g27220D, BnaC01g17530D, BnaAnng22560D, BNAA04G03780D, BnaC02g10990D, BnaC04g46130D, BnaC09g52870D, BnaA03g13630D, BnaC08g31040D, BnaA09g09520D, BnaC01g16810D, BnaC05g21170D, BnaA05g08020D, BnaC08g19310D, BnaA08g05630D, BnaA07g10250D, BnaC06g17390D, BnaA06g22800D, BnaA06g31710D, BnaC05g01980D,
BnaC06g36210D, BnaC07g38610D, BnaC04g48600D, BnaA09g19770D, BnaA09g09480D, BnaA01g24890D, BnaA09g41660D, BnaC08g23530D, BnaC02g16450D, BnaA06g32680D, BnaAnng25990D, BnaA06g36350D, BnaC03g39470D, BnaC07g20170D, BnaA10g02770D, BnaAnng37980D, BnaA05g06530D, BnaA10g18940D, BnaC06g34990D, BnaC03g72930D, BnaC07g24000D, BnaA10g09940D, BnaA03g41790D, BnaA03g43290D

Regulon: BnaC01g07430D targets
